Pathway: Arginine biosynthesis - Physcomitrium patens (spreading earthmoss)
KEGG pathway ppp00220
Organism: Physcomitrium patens (spreading earthmoss) (Eukaryotes > Plants > other Land plants > Mosses)
Projected from a reference pathway through KEGG orthologs, so not all of it need apply to this organism.
Class: Metabolism > Amino acid metabolism

Ornithine biosynthesis, glutamate => ornithine (module M00028, complete in this genome)
Step 1: L-Glutamate => N-Acetyl-L-glutamate. Acetyl-CoA + L-Glutamate <=> CoA + N-Acetyl-L-glutamate (R00259, EC 2.3.1.1). Catalysed by glutamate N-acetyltransferase / amino-acid N-acetyltransferase: 112287008; amino-acid N-acetyltransferase: 112279201, 112287370.
Step 2: N-Acetyl-L-glutamate => N-Acetyl-L-glutamate 5-phosphate. ATP + N-Acetyl-L-glutamate <=> ADP + N-Acetyl-L-glutamate 5-phosphate (R02649, EC 2.7.2.8). Catalysed by acetylglutamate kinase: 112281883.
Step 3: N-Acetyl-L-glutamate 5-phosphate => N-Acetyl-L-glutamate 5-semialdehyde. N-Acetyl-L-glutamate 5-semialdehyde + Orthophosphate + NADP+ <=> N-Acetyl-L-glutamate 5-phosphate + NADPH + H+ (R03443, EC 1.2.1.38). Catalysed by N-acetyl-gamma-glutamyl-phosphate reductase: 112276744, 112285375.
Step 4: N-Acetyl-L-glutamate 5-semialdehyde => N-Acetylornithine. N-Acetylornithine + 2-Oxoglutarate <=> N-Acetyl-L-glutamate 5-semialdehyde + L-Glutamate (R02283, EC 2.6.1.11). Catalysed by acetylornithine aminotransferase: 112273997, 112293496.
Step 5: N-Acetylornithine => L-Ornithine. N-Acetylornithine + H2O <=> Acetate + L-Ornithine (R00669, EC 3.5.1.14, 3.5.1.16). Catalysed by acetylornithine deacetylase: 112283457; aminoacylase: 112284932, 112295617. Alternatively: N-Acetylornithine + L-Glutamate <=> L-Ornithine + N-Acetyl-L-glutamate (R02282, EC 2.3.1.35). Catalysed by glutamate N-acetyltransferase / amino-acid N-acetyltransferase: 112287008.

Arginine biosynthesis, ornithine => arginine (module M00844, complete in this genome)
Step 1: Carbamoyl phosphate + L-Ornithine => L-Citrulline. Carbamoyl phosphate + L-Ornithine <=> Orthophosphate + L-Citrulline (R01398, EC 2.1.3.3). Catalysed by ornithine carbamoyltransferase: 112286843, 112292645.
Step 2: L-Citrulline + L-Aspartate => N-(L-Arginino)succinate. ATP + L-Citrulline + L-Aspartate <=> AMP + Diphosphate + N-(L-Arginino)succinate (R01954, EC 6.3.4.5). Catalysed by argininosuccinate synthase: 112286250.
Step 3: N-(L-Arginino)succinate => L-Arginine + Fumarate. N-(L-Arginino)succinate <=> Fumarate + L-Arginine (R01086, EC 4.3.2.1). Catalysed by argininosuccinate lyase: 112295280.

Further reactions
  N-Acetyl-L-citrulline => L-Citrulline. N-Acetyl-L-citrulline + H2O <=> Acetate + L-Citrulline (R09107, EC 3.5.1.16). Catalysed by acetylornithine deacetylase: 112283457.
  Ammonia => L-Glutamine. ATP + L-Glutamate + Ammonia <=> ADP + Orthophosphate + L-Glutamine (R00253, EC 6.3.1.2). Catalysed by glutamine synthetase: 112272978, 112273274, 112274118, 112274268, 112295368, 112295369.
  L-Arginine => L-Ornithine + Urea. L-Arginine + H2O <=> L-Ornithine + Urea (R00551, EC 3.5.3.1). Catalysed by arginase: 112282873.
  L-Glutamate <=> Ammonia. L-Glutamate + NAD+ + H2O <=> 2-Oxoglutarate + Ammonia + NADH + H+ (R00243, EC 1.4.1.3). Catalysed by glutamate dehydrogenase (NAD(P)+): 112279624, 112280836, 112285868, 112290116.
  L-Glutamate <=> Ammonia. L-Glutamate + NADP+ + H2O <=> 2-Oxoglutarate + Ammonia + NADPH + H+ (R00248, EC 1.4.1.3, 1.4.1.4). Catalysed by glutamate dehydrogenase (NAD(P)+): 112279624, 112280836, 112285868, 112290116; glutamate dehydrogenase (NADP+): 112279171, 112286863, 112291339.
  L-Arginine <=> L-Citrulline. 2 L-Arginine + 4 Oxygen + 3 NADPH + 3 H+ <=> 2 Nitric oxide + 2 L-Citrulline + 3 NADP+ + 4 H2O (R00557, EC 1.14.13.39). Catalysed by nitric oxide-associated protein 1, plant: 112284854.
  Urea => Ammonia + HCO3-. Urea + 2 H2O <=> HCO3- + 2 Ammonia (R13420, EC 3.5.1.5). Catalysed by urease: 112276846.
  2-Oxoglutarate => L-Glutamate. L-Alanine + 2-Oxoglutarate <=> Pyruvate + L-Glutamate (R00258, EC 2.6.1.2). Catalysed by alanine transaminase: 112278870, 112287353; glutamate--glyoxylate aminotransferase: 112277304, 112282312, 112293257.
  2-Oxoglutarate => L-Glutamate. L-Aspartate + 2-Oxoglutarate <=> Oxaloacetate + L-Glutamate (R00355, EC 2.6.1.1). Catalysed by aspartate aminotransferase, chloroplastic: 112289009; aspartate aminotransferase, cytoplasmic: 112274424; aspartate aminotransferase, mitochondrial: 112290797.

Modules complete in this genome
  Ornithine biosynthesis, glutamate => ornithine (M00028)
  Arginine biosynthesis, ornithine => arginine (M00844)
